EMBL GEMs Halomonas cupida DSM 4740: Reactions with no subsystem
Organism: Halomonas cupida DSM 4740
18 reactions and 11 genes.

1. L-alanine dehydrogenase, EC 1.4.1.1
   H+ + NADH + Ammonium + Pyruvate → L-Alanine + H2O + NAD+  (cytosol)
   Genes: WP_073437025.1

2. Biomass reaction
   0.000215957 10-Formyltetrahydrofolate + 0.497466 L-Alanine + 0.000215957 S-Adenosyl-L-methionine + 0.286451 L-Arginine + 0.233442 L-Asparagine + 0.233442 L-Aspartate + 52.4155 ATP + 0.00504062 Calcium + 0.00504062 Chloride + 0.000557809 CoA + 9.68419e-05 Co2+ + 0.129292 CTP + 0.000686609 Cu2+ + 0.0886878 L-Cysteine + 0.0253397 DATP + 0.0261638 DCTP + 0.0261638 DGTP + 0.0253397 DTTP + 0.000215957 FAD + 0.00650293 Fe2+ + 0.00756142 Fe3+ + 0.254849 L-Glutamine + 0.254849 L-Glutamate + 0.59329 Glycine + 0.208303 GTP + 47.0666 H2O + 0.0917461 L-Histidine + 0.281354 L-Isoleucine + 0.189029 Potassium + 0.436303 L-Leucine + 0.332324 L-Lysine + 0.148832 L-Methionine + 0.00840103 Magnesium + 0.000215957 5,10-Methylenetetrahydrofolate + 0.000669178 Mn2+ + 9.68419e-05 Menaquinol 8 + 0.00177318 NAD+ + 0.000432883 NADP+ + 0.179414 L-Phenylalanine + 0.214074 L-Proline + 0.000215957 Pyridoxal 5'-phosphate + 0.000215957 Riboflavin + 0.208977 L-Serine + 0.004201 Sulfate + 0.000215957 5,6,7,8-Tetrahydrofolate + 0.000215957 Thiamine diphosphate + 0.245675 L-Threonine + 0.0550478 L-Tryptophan + 0.133541 L-Tyrosine + 0.0968419 Undecaprenyl-diphospho-N-acetylmuramoyl-(N-acetylglucosamine)-L-ala-D-glu-meso-2,6-diaminopimeloyl-D-ala-D-ala + 0.139553 UTP + 0.409798 L-Valine + 0.000330231 Zinc → 52.2462 ADP + 52.2462 H+ + 52.242 Phosphate + 0.749462 Diphosphate  (cytosol)

3. Alcohol dehydrogenase (propanol), EC 1.1.1.202
   NAD+ + 1-Propanol ⇌ H+ + NADH + Propanal  (cytosol)
   Genes: WP_073433358.1

4. 4 carboxymuconolactone decarboxylase, EC 4.1.1.44
   4-Carboxymuconolactone → CO2 + H+ + 5-Oxo-4,5-dihydrofuran-2-acetate  (cytosol)

5. CYSS2, EC 2.5.1.47
   O-Acetyl-L-serine + Thiosulfate → Acetate + S-Sulfo-L-cysteine  (cytosol)
   Genes: WP_073433334.1

6. 3 hydroxyacyl CoA dehydratase  3 hydroxydodecanoyl CoA
   (S)-3-Hydroxydodecanoyl-CoA ⇌ H2O + Trans Dodec 2 enoyl CoA  (cytosol)
   Genes: WP_073433866.1

7. Glutaredoxin reductase, EC 1.8.4.2
   Glutaredoxin (oxidized) + 2 Reduced glutathione → Glutaredoxin (reduced) + Oxidized glutathione  (cytosol)
   Genes: WP_021817446.1 or WP_073436168.1

8. Glutathione peroxidase
   Oxidized glutathione + 2 H2O ⇌ 2 Reduced glutathione + Hydrogen peroxide  (extracellular space)
   Genes: WP_073435943.1

9. 3 hydroxyacyl CoA dehydrogenase  acetoacetyl CoA
   Acetoacetyl-CoA + H+ + NADH ⇌ NAD+ + S 3 Hydroxybutyryl CoA  (cytosol)
   Genes: WP_073433867.1

10. 3 hydroxyacyl CoA dehydratase  3 hydroxybutanoyl CoA
   S 3 Hydroxybutyryl CoA ⇌ Crotonoyl-CoA + H2O  (cytosol)
   Genes: WP_073433866.1

11. 3-ketoacyl-CoA thiolase, EC 2.3.1.9
   3-Oxohexanoyl-CoA + CoA → Acetyl-CoA + Butanoyl-CoA  (cytosol)
   Genes: WP_073433220.1 or WP_073437173.1

12. Hydroxymethylglutaryl CoA synthase (ir), EC 2.3.3.10
   Acetoacetyl-CoA + Acetyl-CoA + H2O → CoA + H+ + Hydroxymethylglutaryl CoA  (cytosol)

13. 3-ketoacyl-CoA thiolase, EC 2.3.1.9
   3-Oxooctanoyl-CoA + CoA → Acetyl-CoA + Hexanoyl-CoA (n-C6:0CoA)  (cytosol)
   Genes: WP_073437173.1

14. 3-ketoacyl-CoA thiolase, EC 2.3.1.9
   3-Oxodecanoyl-CoA + CoA → Acetyl-CoA + Octanoyl-CoA (n-C8:0CoA)  (cytosol)
   Genes: WP_073437173.1

15. 3-ketoacyl-CoA thiolase, EC 2.3.1.9
   3-Oxododecanoyl-CoA + CoA → Acetyl-CoA + Decanoyl-CoA (n-C10:0CoA)  (cytosol)
   Genes: WP_073437173.1

16. 3-ketoacyl-CoA thiolase, EC 2.3.1.9
   3-Oxotetradecanoyl-CoA + CoA → Acetyl-CoA + Dodecanoyl-CoA (n-C12:0CoA)  (cytosol)
   Genes: WP_073437173.1

17. 3-ketoacyl-CoA thiolase, EC 2.3.1.9
   3-Oxohexadecanoyl-CoA + CoA → Acetyl-CoA + Tetradecanoyl-CoA (n-C14:0CoA)  (cytosol)
   Genes: WP_073437173.1

18. Succinyldiaminopimelate transaminase, EC 2.6.1.17
   L-Glutamate + N-Succinyl-2-L-amino-6-oxoheptanedioate → 2-Oxoglutarate + N-Succinyl-LL-2,6-diaminoheptanedioate  (cytosol)
   Genes: WP_073435936.1

Genes: WP_073437025.1, WP_073433358.1, WP_073433334.1, WP_073433866.1, WP_021817446.1, WP_073436168.1, WP_073435943.1, WP_073433867.1, WP_073433220.1, WP_073437173.1, WP_073435936.1